L-methionine biosynthesis via de novo pathway in Flexivirga oryzae

Class: Amino-acid biosynthesis. Proteins placed by automatic annotation (unreviewed entries).

Sub-pathway: L-homocysteine from O-succinyl-L-homoserine
Step 1 of 1. Genes: metZ (FHU39_001160, A0A839N698)
  O-succinyl-L-homoserine + hydrogen sulfide = L-homocysteine + succinate [RHEA:27826]

Sub-pathway: L-homoserine from L-aspartate
Step 1 of 3: aspartate kinase (EC 2.7.2.4). Genes: FHU39_003234 (A0A839NC51)
  L-aspartate + ATP = 4-phospho-L-aspartate + ADP [RHEA:23776]
Step 2 of 3: aspartate-semialdehyde dehydrogenase (EC 1.2.1.11). Genes: asd (FHU39_003233, A0A839NDG1)
  L-aspartate 4-semialdehyde + phosphate + NADP(+) = 4-phospho-L-aspartate + NADPH + H(+) [RHEA:24284]
Step 3 of 3: homoserine dehydrogenase (EC 1.1.1.3). Genes: FHU39_000229 (A0A839N4U7)
  L-homoserine + NAD(+) = L-aspartate 4-semialdehyde + NADH + H(+) [RHEA:15757]
  L-homoserine + NADP(+) = L-aspartate 4-semialdehyde + NADPH + H(+) [RHEA:15761]

Sub-pathway: L-methionine from L-homocysteine (MetE route)
Step 1 of 1: 5-methyltetrahydropteroyltriglutamate--homocysteine S-methyltransferase (EC 2.1.1.14). Genes: metE (FHU39_002489, A0A839NBC5)
  5-methyltetrahydropteroyltri-L-glutamate + L-homocysteine = tetrahydropteroyltri-L-glutamate + L-methionine [RHEA:21196]

Sub-pathway: L-methionine from L-homocysteine (MetH route)
Step 1 of 1: methionine synthase (EC 2.1.1.13). Genes: FHU39_001579 (A0A839N8Q7)
  (6S)-5-methyl-5,6,7,8-tetrahydrofolate + L-homocysteine = (6S)-5,6,7,8-tetrahydrofolate + L-methionine [RHEA:11172]

Sub-pathway: O-acetyl-L-homoserine from L-homoserine
Step 1 of 1: homoserine O-acetyltransferase (EC 2.3.1.31). Genes: metXA (FHU39_000569, A0A839N5U9)
  L-homoserine + acetyl-CoA = O-acetyl-L-homoserine + CoA [RHEA:13701]
